One subsystem of AGORA2 Fusobacterium nucleatum CTI 2, a genome-scale metabolic model of Fusobacterium nucleatum CTI 2, version 2.01: 4 reactions and 3 genes.

1. methylisocitrate lyase, EC 4.1.3.30
   (2S,3R)-3-hydroxybutane-1,2,3-tricarboxylate ⇌ Pyruvate + Succinate  (cytosol)
   Genes: HMPREF1539_RS10425

2. 2-Oxobutanoate formate lyase, EC 2.3.1.54
   2-Oxobutanoate + CoA → Formate + Propanoyl-CoA  (cytosol)
   Genes: HMPREF1539_RS07980

3. Phosphate acetyltransferase, EC 2.3.1.8
   phosphate + Propanoyl-CoA → CoA + Propanoyl phosphate  (cytosol)
   Genes: HMPREF1539_RS03480

4. Propionate kinase, EC 2.7.2.1
   ADP + Propanoyl phosphate ⇌ ATP + Propionate  (cytosol)

Subsystem: Propanoate metabolism